Pathway: beta-Lactam resistance - Gordonia otitidis
KEGG pathway goi01501
Organism: Gordonia otitidis (Prokaryotes > Bacteria > Actinomycetota > Gordonia)
Derived from the reference map by orthology, which does not show that the pathway is active here.
Class: Human Diseases > Drug resistance: antimicrobial

The beta-lactam antibiotics are the most widely used group of antibiotics, which exert their effect by interfering with the structural crosslinking of peptidoglycans in bacterial cell walls. Over the past decades, a rapid increase in the number of beta-lactam-resistant clinical isolates is observed. Bacterial resistance to beta-lactam antibiotics can be achieved by any of the following strategies: producing inactivating enzymes called beta-lactamases, altering the beta-lactam targets of penicillin-binding proteins (PBPs), reducing transport of beta-lactams into the periplasmic space via changes in porins, and using the mechanisms for exclusion of beta-lactams by way of efflux pumps. Resistance may result from intrinsic properties of organisms, through gene mutations, and through plasmid- and transposon-specified genes.

Interactions and regulation (reference wiring, genes placed by orthology):
* Key: -> activation, -| inhibition, => induced expression, =| repressed expression, --- binding, -+- dissociation, ..> indirect effect, -/- lost interaction, ... state change.
* beta-Lactam antibiotics -| LK459_19400 [ftsI]
* beta-Lactam antibiotics -> LK459_08405 [oppA] group (LK459_08405 [oppA], LK459_08410 [oppB], LK459_08415 [oppC], LK459_08420 [oppF]) (indirect effect)
* beta-Lactam antibiotics -> LK459_20530 [blaR1]
* LK459_20530 [blaR1] -| LK459_20535 [blaI]
* LK459_08405 [oppA] group -> LK459_11050 [nagZ] (indirect effect)
* LK459_11050 [nagZ] -| LK459_20535 [blaI] (indirect effect)

Genes:
* LK459_11050: glycoside hydrolase family 3 protein [K01207; EC 3.2.1.52]
* LK459_08405: ABC transporter substrate-binding protein [K15580]
* LK459_08410: ABC transporter permease [K15581]
* LK459_08415: ABC transporter permease [K15582]
* LK459_08420: dipeptide ABC transporter ATP-binding protein [K10823]
* LK459_20530: M48 family metalloprotease [K02172]
* LK459_20535: BlaI/MecI/CopY family transcriptional regulator [K02171]
* LK459_19400: penicillin-binding protein 2 [K03587; EC 3.4.16.4]
